A KEGG organism pathway
Organism: Claveliimonas bilis (Prokaryotes > Bacteria > Clostridia > Claveliimonas)
The steps and any description are KEGG's general ones. This genome's genes are matched to them by orthology.

Genes
EUBC25_02450: serine acetyltransferase [K00640; EC 2.3.1.30]
EUBC25_24990: hypothetical protein [K13665]

This pathway is Exopolysaccharide biosynthesis - Claveliimonas bilis.
KEGG pathway cbil00543
Class: Metabolism > Glycan biosynthesis and metabolism
